Coenzyme A biosynthesis in Flavobacterium cutihirudinis

Class: Cofactor biosynthesis. Proteins placed by automatic annotation (unreviewed entries).

Sub-pathway: CoA from (R)-pantothenate
Step 1 of 5: pantothenate kinase (EC 2.7.1.33). Genes: coaX (BD847_2046, A0A3D9FX15)
  (R)-pantothenate + ATP = (R)-4'-phosphopantothenate + ADP + H(+) [RHEA:16373]
Step 3 of 5: phosphopantothenoylcysteine decarboxylase (EC 4.1.1.36); phosphopantothenate--cysteine ligase (CTP) (EC 6.3.2.5). Genes: coaBC (BD847_0636, A0A3D9G0J8)
  N-[(R)-4-phosphopantothenoyl]-L-cysteine + H(+) = (R)-4'-phosphopantetheine + CO2 [RHEA:16793]
  (R)-4'-phosphopantothenate + L-cysteine + CTP = N-[(R)-4-phosphopantothenoyl]-L-cysteine + CMP + diphosphate + H(+) [RHEA:19397]
Step 4 of 5: pantetheine-phosphate adenylyltransferase (EC 2.7.7.3). Genes: coaD (BD847_0548, A0A3D9G088)
  (R)-4'-phosphopantetheine + ATP + H(+) = 3'-dephospho-CoA + diphosphate [RHEA:19801]
Step 5 of 5: dephospho-CoA kinase (EC 2.7.1.24). Genes: coaE (BD847_0641, A0A3D9G0P1)
  3'-dephospho-CoA + ATP = ADP + CoA + H(+) [RHEA:18245]
